Regulon: Csa04g030560 targets
Species: Camelina sativa
Database: PlantRegMap
Method: promoter motif matches that lie in conserved elements or pass the FunTFBS conservation filter

Targets with a functional binding site (FunTFBS) (209):
Csa00555s040, Csa00617s010, Csa00765s030, Csa01g001470, Csa01g011260, Csa01g013220, Csa01g016100, Csa01g020300, Csa01g021880, Csa01g032870, Csa01g036700, Csa01g044440, Csa02g001930, Csa02g061360, Csa02g062310, Csa02g073940, Csa02g073950, Csa02g074010, Csa03g001290, Csa03g002790, Csa03g010690, Csa03g010920, Csa03g019500, Csa03g019580, Csa03g021390,
Csa03g029810, Csa03g060000, Csa03g060850, Csa03g062430, Csa04g025810, Csa04g039750, Csa04g044370, Csa04g046260, Csa04g047490, Csa04g056080, Csa04g056270, Csa04g065690, Csa04g065960, Csa05g002330, Csa05g003850, Csa05g004440, Csa05g007330, Csa05g010020, Csa05g013090, Csa05g013500, Csa05g020060, Csa05g023640, Csa05g041280, Csa05g052110, Csa05g085840,
Csa05g095690, Csa06g007140, Csa06g018710, Csa06g020320, Csa06g022330, Csa06g031340, Csa06g037670, Csa06g037680, Csa06g043630, Csa06g044020, Csa06g048730, Csa06g051200, Csa06g053100, Csa06g053340, Csa07g008610, Csa07g017590, Csa07g035810, Csa07g037470, Csa07g047000, Csa07g047680, Csa07g050020, Csa07g055280, Csa07g055290, Csa07g059580, Csa07g059730,
Csa07g063550, Csa08g005180, Csa08g005750, Csa08g008810, Csa08g011140, Csa08g011750, Csa08g053680, Csa08g054500, Csa08g057120, Csa09g013010, Csa09g080140, Csa09g080860, Csa09g090450, Csa09g090460, Csa09g094720, Csa09g094910, Csa09g096900, Csa09g098450, Csa10g007380, Csa10g008170, Csa10g009980, Csa10g010840, Csa10g010850, Csa10g013980, Csa10g017290,
Csa10g017910, Csa10g017920, Csa10g042350, Csa10g042360, Csa10g043320, Csa11g005760, Csa11g005970, Csa11g007180, Csa11g008950, Csa11g014180, Csa11g014990, Csa11g018660, Csa11g019550, Csa11g020490, Csa11g059080, Csa11g088350, Csa12g003910, Csa12g008830, Csa12g009650, Csa12g018150, Csa12g028170, Csa12g028180, Csa12g057540, Csa12g078200, Csa13g002940,
Csa13g009340, Csa13g011860, Csa13g017220, Csa13g017520, Csa13g019080, Csa13g019410, Csa13g030570, Csa13g030580, Csa13g056550, Csa13g057150, Csa14g001160, Csa14g004660, Csa14g007230, Csa14g007240, Csa14g007250, Csa14g008690, Csa14g014760, Csa14g021860, Csa14g032700, Csa14g055400, Csa14g060520, Csa14g063210, Csa15g011130, Csa15g011140, Csa15g012900,
Csa15g017400, Csa15g017920, Csa15g023830, Csa15g026560, Csa15g057050, Csa15g074090, Csa15g076550, Csa16g002690, Csa16g008400, Csa16g015240, Csa16g017920, Csa16g030240, Csa16g030250, Csa16g030450, Csa16g039450, Csa16g040280, Csa16g045200, Csa16g046840, Csa16g046850, Csa16g050140, Csa16g050390, Csa16g051820, Csa16g053380, Csa17g014860, Csa17g016430,
Csa17g023320, Csa17g026760, Csa17g034830, Csa17g035190, Csa17g055820, Csa17g080370, Csa17g093080, Csa17g094020, Csa17g098500, Csa18g009570, Csa18g017490, Csa18g018620, Csa18g026560, Csa18g026680, Csa19g001330, Csa19g002560, Csa19g005580, Csa19g010520, Csa19g018670, Csa19g018680, Csa19g019200, Csa19g021190, Csa19g023660, Csa19g026340, Csa19g053810,
Csa19g057670, Csa20g002290, Csa20g003060, Csa20g009670, Csa20g016710, Csa20g018670, Csa20g019200, Csa20g024530, Csa20g041330
